A KEGG organism pathway
Organism: Candidatus Southlakia epibionticum (Prokaryotes > Bacteria > Bacteria incertae sedis > Southlakia)
The steps and any description are KEGG's general ones. This genome's genes are matched to them by orthology.
Only part of this genome's gene assignments is listed here.

Reactions:
* Itaconate <=> Itaconyl-CoA. ATP + Itaconate + CoA <=> ADP + Orthophosphate + Itaconyl-CoA (R02404, EC 6.2.1.5). Catalysed by succinyl-CoA synthetase alpha subunit: SEML1_0897; succinyl-CoA synthetase beta subunit: SEML1_0896.

Name of this pathway: C5-Branched dibasic acid metabolism - Candidatus Southlakia epibionticum
KEGG pathway sepb00660
Class: Metabolism > Carbohydrate metabolism
